Pyrimidine synthesis in Streptococcus timonensis CSUR P2915
Subsystem of AGORA2 Streptococcus timonensis CSUR P2915, a genome-scale metabolic model of Streptococcus timonensis CSUR P2915, version 2.01. It holds 20 reactions and 9 genes.

- 2 ATP + L-glutamine + H2O + Bicarbonate -> 2 ADP + Carbamoyl phosphate + L-glutamate + 2 H+ + phosphate in the cytosol. Carbamoyl-Phosphate Synthase (Glutamine-Hydrolysing) (EC 6.3.5.5), encoded by BQ2679_RS05325 and BQ2679_RS05330.
- L-aspartate + Carbamoyl phosphate -> N-Carbamoyl-L-aspartate + H+ + phosphate in the cytosol. aspartate carbamoyltransferase (EC 2.1.3.2), encoded by BQ2679_RS05320.
- (S)-dihydroorotate + H2O <-> N-Carbamoyl-L-aspartate + H+ in the cytosol. Dihydroorotase (EC 3.5.2.3), encoded by BQ2679_RS07365.
- (S)-dihydroorotate + NAD+ <-> H+ + NADH + Orotate in the cytosol. dihydoorotic acid dehydrogenase NAD, encoded by BQ2679_RS06985 or BQ2679_RS06990.
- Orotate + 5-Phospho-alpha-D-ribose 1-diphosphate -> Orotidine 5-phosphate + Diphosphate in the cytosol. Orotidine-5-phosphate pyrophosphate phosphoribosyltransferase (EC 2.4.2.10), encoded by BQ2679_RS04830.
- H+ + Orotidine 5-phosphate -> CO2 + UMP in the cytosol. Orotidine-5-Phosphate Decarboxylase (EC 4.1.1.23), encoded by BQ2679_RS04825.
- ATP + Uridine -> ADP + H+ + UMP in the cytosol. Uridine Kinase (ATP:Uridine) (EC 2.7.1.213, 2.7.1.48), encoded by BQ2679_RS07535.
- Cytidine + dCTP -> CMP + dCDP + H+ in the cytosol. cytidine kinase (dCTP:Cytidine) (EC 2.7.1.48), encoded by BQ2679_RS07535.
- Cytidine + dUTP -> CMP + dUDP + H+ in the cytosol. cytidine kinase (dUTP:Cytidine) (EC 2.7.1.48), encoded by BQ2679_RS07535.
- Cytidine + dATP -> CMP + dADP + H+ in the cytosol. cytidine kinase (dATP:Cytidine) (EC 2.7.1.48), encoded by BQ2679_RS07535.
- Cytidine + dGTP -> CMP + dGDP + H+ in the cytosol. cytidine kinase (dGTP:Cytidine) (EC 2.7.1.48), encoded by BQ2679_RS07535.
- Cytidine + dTTP -> CMP + dTDP + H+ in the cytosol. cytidine kinase (dTTP:Cytidine) (EC 2.7.1.48), encoded by BQ2679_RS07535.
- GTP + Uridine -> GDP + H+ + UMP in the cytosol. uridine kinase (GTP:Uridine) (EC 2.7.1.48), encoded by BQ2679_RS07535.
- ITP(3-) + Uridine -> H+ + IDP(3-) + UMP in the cytosol. uridine kinase (ITP:Uridine) (EC 2.7.1.48), encoded by BQ2679_RS07535.
- Uridine + UTP -> H+ + UDP + UMP in the cytosol. uridine kinase (UTP:Uridine) (EC 2.7.1.48), encoded by BQ2679_RS07535.
- dCTP + Uridine -> dCDP + H+ + UMP in the cytosol. uridine kinase (dCTP:Uridine) (EC 2.7.1.48), encoded by BQ2679_RS07535.
- dUTP + Uridine -> dUDP + H+ + UMP in the cytosol. uridine kinase (dUTP:Uridine) (EC 2.7.1.48), encoded by BQ2679_RS07535.
- dATP + Uridine -> dADP + H+ + UMP in the cytosol. uridine kinase (dATP:Uridine) (EC 2.7.1.48), encoded by BQ2679_RS07535.
- dGTP + Uridine -> dGDP + H+ + UMP in the cytosol. uridine kinase (dGTP:Uridine) (EC 2.7.1.48), encoded by BQ2679_RS07535.
- dTTP + Uridine -> dTDP + H+ + UMP in the cytosol. uridine kinase (dTTP:Uridine) (EC 2.7.1.48), encoded by BQ2679_RS07535.